Organism: Listeria fleischmannii 1991. Proteins placed by automatic annotation (unreviewed entries).

Sub-pathway: IMP from 5-formamido-1-(5-phospho-D-ribosyl)imidazole-4-carboxamide
Step 1 of 1: IMP cyclohydrolase (EC 3.5.4.10); phosphoribosylaminoimidazolecarboxamide formyltransferase (EC 2.1.2.3). Genes: purH (X560_2485, A0A0J8GB42)
  IMP + H2O = 5-formamido-1-(5-phospho-D-ribosyl)imidazole-4-carboxamide [RHEA:18445]
  (6R)-10-formyltetrahydrofolate + 5-amino-1-(5-phospho-beta-D-ribosyl)imidazole-4-carboxamide = 5-formamido-1-(5-phospho-D-ribosyl)imidazole-4-carboxamide + (6S)-5,6,7,8-tetrahydrofolate [RHEA:22192]

Sub-pathway: N(1)-(5-phospho-D-ribosyl)glycinamide from 5-phospho-alpha-D-ribose 1-diphosphate
Step 1 of 2: amidophosphoribosyltransferase (EC 2.4.2.14). Genes: purF (X560_2488, A0A0J8G669)
  5-phospho-beta-D-ribosylamine + L-glutamate + diphosphate = 5-phospho-alpha-D-ribose 1-diphosphate + L-glutamine + H2O [RHEA:14905]
Step 2 of 2: phosphoribosylamine--glycine ligase (EC 6.3.4.13). Genes: purD (X560_2484, A0A0J8GB78)
  5-phospho-beta-D-ribosylamine + glycine + ATP = N(1)-(5-phospho-beta-D-ribosyl)glycinamide + ADP + phosphate + H(+) [RHEA:17453]

Sub-pathway: N(2)-formyl-N(1)-(5-phospho-D-ribosyl)glycinamide from N(1)-(5-phospho-D-ribosyl)glycinamide (10-formyl THF route)
Step 1 of 1: phosphoribosylglycinamide formyltransferase 1 (EC 2.1.2.2). Genes: purN (X560_2486, A0A0J8G641)
  N(1)-(5-phospho-beta-D-ribosyl)glycinamide + (6R)-10-formyltetrahydrofolate = N(2)-formyl-N(1)-(5-phospho-beta-D-ribosyl)glycinamide + (6S)-5,6,7,8-tetrahydrofolate + H(+) [RHEA:15053]

Sub-pathway: 5-amino-1-(5-phospho-D-ribosyl)imidazole from N(2)-formyl-N(1)-(5-phospho-D-ribosyl)glycinamide
Step 1 of 2: phosphoribosylformylglycinamidine synthase (EC 6.3.5.3). Genes: purS (X560_2491, A0A0J8G645), purL (X560_2489, A0A0J8GB80)
  N(2)-formyl-N(1)-(5-phospho-beta-D-ribosyl)glycinamide + L-glutamine + ATP + H2O = 2-formamido-N(1)-(5-O-phospho-beta-D-ribosyl)acetamidine + L-glutamate + ADP + phosphate + H(+) [RHEA:17129]
Step 1 of 2: phosphoribosylformylglycinamidine synthase (EC 6.3.5.3); glutaminase (EC 3.5.1.2). Genes: purQ (X560_2490, A0A0J8GB46)
  N(2)-formyl-N(1)-(5-phospho-beta-D-ribosyl)glycinamide + L-glutamine + ATP + H2O = 2-formamido-N(1)-(5-O-phospho-beta-D-ribosyl)acetamidine + L-glutamate + ADP + phosphate + H(+) [RHEA:17129]
  L-glutamine + H2O = L-glutamate + NH4(+) [RHEA:15889]
Step 2 of 2: phosphoribosylformylglycinamidine cyclo-ligase (EC 6.3.3.1). Genes: purM (X560_2487, A0A0J8J186)
  2-formamido-N(1)-(5-O-phospho-beta-D-ribosyl)acetamidine + ATP = 5-amino-1-(5-phospho-beta-D-ribosyl)imidazole + ADP + phosphate + H(+) [RHEA:23032]

Sub-pathway: 5-amino-1-(5-phospho-D-ribosyl)imidazole-4-carboxylate from 5-amino-1-(5-phospho-D-ribosyl)imidazole (N5-CAIR route)
Step 1 of 2: 5-(carboxyamino)imidazole ribonucleotide synthase (EC 6.3.4.18). Genes: purK (X560_2494, A0A0J8GB81)
  5-amino-1-(5-phospho-beta-D-ribosyl)imidazole + hydrogencarbonate + ATP = 5-carboxyamino-1-(5-phospho-D-ribosyl)imidazole + ADP + phosphate + 2 H(+) [RHEA:19317]
Step 2 of 2: 5-(carboxyamino)imidazole ribonucleotide mutase (EC 5.4.99.18). Genes: purE (X560_2495, A0A0J8GB49)
  5-carboxyamino-1-(5-phospho-D-ribosyl)imidazole + H(+) = 5-amino-1-(5-phospho-D-ribosyl)imidazole-4-carboxylate [RHEA:13193]

Sub-pathway: 5-amino-1-(5-phospho-D-ribosyl)imidazole-4-carboxamide from 5-amino-1-(5-phospho-D-ribosyl)imidazole-4-carboxylate
Step 1 of 2: phosphoribosylaminoimidazolesuccinocarboxamide synthase (EC 6.3.2.6). Genes: purC (X560_2492, A0A0J8J190)
  5-amino-1-(5-phospho-D-ribosyl)imidazole-4-carboxylate + L-aspartate + ATP = (2S)-2-[5-amino-1-(5-phospho-beta-D-ribosyl)imidazole-4-carboxamido]succinate + ADP + phosphate + 2 H(+) [RHEA:22628]
Step 2 of 2: adenylosuccinate lyase (EC 4.3.2.2). Genes: X560_2493 (A0A0J8G673)
  (2S)-2-[5-amino-1-(5-phospho-beta-D-ribosyl)imidazole-4-carboxamido]succinate = 5-amino-1-(5-phospho-beta-D-ribosyl)imidazole-4-carboxamide + fumarate [RHEA:23920]
  N(6)-(1,2-dicarboxyethyl)-AMP = fumarate + AMP [RHEA:16853]

Pathway: IMP biosynthesis via de novo pathway (purine metabolism) in Listeria fleischmannii 1991.
